One subsystem of Path2Models BMID000000141435, a genome-scale metabolic model of Leishmania infantum JPCM5: 57 reactions and 72 genes.
The model assigns no subsystems; reactions are grouped by the KEGG pathway of their KEGG reaction, so a group may be only a fragment of its pathway. Arrows are two-way because the pipeline did not curate directions.

1. ATP:pyruvate 2-O-phosphotransferase, EC 2.7.1.40
   pyruvate + ATP <=> H(+) + ADP + phosphoenolpyruvate  (intracellular)
   Genes: LINJ_35_0030 or LINJ_32_3100 or LINJ_32_3110 or LINJ_35_3910

2. GTP:pyruvate 2-O-phosphotransferase, EC 2.7.1.40
   H(+) + pyruvate + GTP <=> H(+) + GDP(2-) + phosphoenolpyruvate  (intracellular)
   Genes: LINJ_35_0030 or LINJ_32_3100 or LINJ_32_3110 or LINJ_35_3910

3. 2'-Deoxyguanosine 5'-diphosphate:oxidized-thioredoxin 2'-oxidoreductase, EC 1.17.4.1
   thioredoxin + GDP(2-) <=> thioredoxin disulfide + H2O + dGDP  (intracellular)
   Genes: LINJ_22_1110 or LINJ_27_1970 or LINJ_28_0980

4. ATP:dGMP phosphotransferase, EC 2.7.4.12, 2.7.4.8
   dGDP + ADP <=> ATP + dGMP(2-)  (intracellular)
   Genes: LINJ_33_1150 or LINJ_36_2390

5. 2'-Deoxyguanosine 5'-triphosphate diphosphohydrolase, EC 3.5.4.25, 3.6.1.-, 3.6.1.19, 3.6.1.23, 3.6.1.55, 3.6.1.56
   H2O + dGTP(3-) <=> H(+) + diphosphate(3-) + dGMP(2-)  (intracellular)
   Genes: LINJ_36_4860

6. ATP diphosphate-lyase (cyclizing; 3',5'-cyclic-AMP-forming), EC 4.6.1.1
   ATP <=> diphosphate(3-) + 3',5'-cyclic AMP(1-)  (intracellular)
   Genes: RAC-A or LINJ_17_0130 or RAC-B2

7. adenosine 3',5'-phosphate 5'-nucleotidohydrolase, EC 3.1.4.17, 3.1.4.53
   H2O + 3',5'-cyclic AMP(1-) <=> H(+) + AMP  (intracellular)
   Genes: PDEA or LINJ_15_1540 or LINJ_15_1550 or LINJ_29_2790

8. ATP:polynucleotide adenylyltransferase, EC 2.7.7.19, 2.7.7.48, 2.7.7.6
   ATP + A 3'-phosphopolynucleotide <=> diphosphate(3-) + A 3'-phosphopolynucleotide  (intracellular)
   Genes: LINJ_13_1020 or LINJ_16_1420 or LINJ_18_0780 or LINJ_19_0420 or LINJ_20_0010 or LINJ_25_0630 or LINJ_25_1350 or LINJ_27_1450 or LINJ_28_0120 or LINJ_28_0870 or LINJ_28_2200 or LINJ_29_0140 or LINJ_31_0170 or RPOIILS or LINJ_32_1340 or LINJ_34_0380 or LINJ_34_0940

9. GTP:RNA guanylyltransferase (DNA-directed), EC 2.7.7.48, 2.7.7.6
   A 3'-phosphopolynucleotide + GTP <=> diphosphate(3-) + A 3'-phosphopolynucleotide  (intracellular)
   Genes: LINJ_13_1020 or LINJ_16_1420 or LINJ_18_0780 or LINJ_19_0420 or LINJ_20_0010 or LINJ_25_0630 or LINJ_25_1350 or LINJ_27_1450 or LINJ_28_0120 or LINJ_28_0870 or LINJ_28_2200 or LINJ_29_0140 or LINJ_31_0170 or RPOIILS or LINJ_32_1340 or LINJ_34_0380 or LINJ_34_0940

10. Deoxyadenosine 5'-triphosphate:DNA deoxynucleotidyltransferase (DNA-directed), EC 2.7.7.7
   diphosphate(3-) + DNA <=> dATP + DNA  (intracellular)
   Genes: LINJ_03_0080 or POLIB or LINJ_16_1640 or LINJ_22_0270 or LINJ_25_1450 or LINJ_32_1800 or LINJ_33_1790 or POL1A or LINJ_35_1780 or LINJ_35_4430 or LINJ_23_1590

11. ATP:dADP phosphotransferase, EC 2.7.4.6
   ATP + dADP <=> dATP + ADP  (intracellular)
   Genes: LINJ_32_3100 or LINJ_32_3110 or LINJ_35_3910 or LINJ_35_0030

12. dATP:pyruvate 2-O-phosphotransferase, EC 2.7.1.40
   pyruvate + dATP <=> H(+) + dADP + phosphoenolpyruvate  (intracellular)
   Genes: LINJ_35_0030 or LINJ_32_3100 or LINJ_32_3110 or LINJ_35_3910

13. 2'-Deoxyadenosine 5'-diphosphate:oxidized-thioredoxin 2'-oxidoreductase, EC 1.17.4.1
   thioredoxin + ADP <=> thioredoxin disulfide + H2O + dADP  (intracellular)
   Genes: LINJ_22_1110 or LINJ_27_1970 or LINJ_28_0980

14. ATP:dAMP phosphotransferase, EC 2.7.4.11, 2.7.4.3
   dADP + ADP <=> ATP + dAMP  (intracellular)
   Genes: LINJ_21_1490 or LINJ_25_2480 or LINJ_34_0120 or LINJ_34_0130 or LINJ_36_1410

15. dGTP:pyruvate 2-O-phosphotransferase, EC 2.7.1.40
   pyruvate + dGTP(3-) <=> H(+) + dGDP + phosphoenolpyruvate  (intracellular)
   Genes: LINJ_35_0030 or LINJ_32_3100 or LINJ_32_3110 or LINJ_35_3910

16. ATP:dGDP phosphotransferase, EC 2.7.4.6
   H(+) + ATP + dGDP <=> dGTP(3-) + ADP  (intracellular)
   Genes: LINJ_32_3100 or LINJ_32_3110 or LINJ_35_3910 or LINJ_35_0030

17. Deoxyguanosine 5'-triphosphate:DNA deoxynucleotidyltransferase (DNA-directed), EC 2.7.7.7
   diphosphate(3-) + DNA <=> dGTP(3-) + DNA  (intracellular)
   Genes: LINJ_03_0080 or POLIB or LINJ_16_1640 or LINJ_22_0270 or LINJ_25_1450 or LINJ_32_1800 or LINJ_33_1790 or POL1A or LINJ_35_1780 or LINJ_35_4430 or LINJ_23_1590

18. AMP:diphosphate phospho-D-ribosyltransferase, EC 2.4.2.7, 2.4.2.8
   adenine + 5-phosphoribosyl diphosphate <=> diphosphate(3-) + AMP  (intracellular)
   Genes: APRT

19. Xanthosine-5'-phosphate:ammonia ligase (AMP-forming), EC 6.3.4.1, 6.3.5.2
   2 H(+) + diphosphate(3-) + GMP(3-) + AMP <=> NH4(+) + 5'-xanthylate(2-) + ATP  (intracellular)
   Genes: LINJ_22_0013

20. AMP aminohydrolase, EC 3.5.4.17, 3.5.4.6
   H(+) + AMP + H2O <=> IMP(2-) + NH4(+)  (intracellular)
   Genes: LINJ_32_2690 or LINJ_35_4860

21. IMP:L-aspartate ligase (GDP-forming), EC 6.3.4.4
   H(+) + IMP(2-) + L-aspartate(1-) + GTP <=> 2 H(+) + GDP(2-) + N(6)-(1,2-dicarboxylatoethyl)-AMP(4-) + phosphate  (intracellular)
   Genes: LINJ_13_1090

22. N6-(1,2-dicarboxyethyl)AMP AMP-lyase (fumarate-forming), EC 4.3.2.2
   AMP + fumarate(2-) <=> N(6)-(1,2-dicarboxylatoethyl)-AMP(4-)  (intracellular)
   Genes: LINJ_04_0440

23. GDP phosphohydrolase, EC 3.6.1.42, 3.6.1.5, 3.6.1.6
   H2O + GDP(2-) <=> H(+) + GMP(3-) + phosphate  (intracellular)
   Genes: LINJ_15_0030

24. Xanthosine-5'-phosphate:L-glutamine amido-ligase (AMP-forming), EC 6.3.4.1, 6.3.5.2
   H2O + 5'-xanthylate(2-) + ATP + L-glutamine zwitterion <=> 2 H(+) + diphosphate(3-) + GMP(3-) + AMP + L-glutamate  (intracellular)
   Genes: LINJ_22_0013

25. GMP:diphosphate 5-phospho-alpha-D-ribosyltransferase, EC 2.4.2.22, 2.4.2.7, 2.4.2.8
   guanine + 5-phosphoribosyl diphosphate <=> diphosphate(3-) + GMP(3-)  (intracellular)
   Genes: HGPRT or APRT

26. ATP:GMP phosphotransferase, EC 2.7.4.8
   H(+) + GMP(3-) + ATP <=> GDP(2-) + ADP  (intracellular)
   Genes: LINJ_33_1150 or LINJ_36_2390

27. ATP:GDP phosphotransferase, EC 2.7.4.6, 2.7.4.8
   H(+) + GTP + ADP <=> ATP + GDP(2-)  (intracellular)
   Genes: LINJ_32_3100 or LINJ_32_3110 or LINJ_35_3910 or LINJ_35_0030

28. Guanosine 3',5'-cyclic phosphate 5'-nucleotidohydrolase, EC 3.1.4.17, 3.1.4.35
   H2O + 3',5'-cyclic GMP(1-) <=> H(+) + GMP(3-)  (intracellular)
   Genes: PDEA

29. GTP diphosphohydrolase (diphosphate-forming), EC 3.5.4.25, 3.6.1.19, 3.6.1.55, 3.6.1.8, 3.6.1.9
   H2O + GTP <=> H(+) + diphosphate(3-) + GMP(3-)  (intracellular)
   Genes: LINJ_36_4860

30. IMP:diphosphate phospho-D-ribosyltransferase, EC 2.4.2.8
   hypoxanthine + 5-phosphoribosyl diphosphate <=> diphosphate(3-) + IMP(2-)  (intracellular)
   Genes: HGPRT

31. IMP:NAD+ oxidoreductase, EC 1.1.1.205
   H(+) + NADH(2-) + 5'-xanthylate(2-) <=> IMP(2-) + H2O + NAD(+)  (intracellular)
   Genes: LINJ_17_0870 or LINJ_19_1590

32. Inosine 5'-triphosphate pyrophosphohydrolase, EC 3.6.1.-, 3.6.1.19, 3.6.1.8
   H2O + ITP(3-) <=> H(+) + diphosphate(3-) + IMP(2-)  (intracellular)
   Genes: LINJ_36_4860

33. IDP phosphohydrolase, EC 3.1.3.2, 3.1.3.31, 3.6.1.15, 3.6.1.42, 3.6.1.5, 3.6.1.6, 3.6.1.9, 3.6.4.9
   H2O + IDP <=> H(+) + IMP(2-) + phosphate  (intracellular)
   Genes: LINJ_15_0030

34. 5'-Inosinate phosphoribohydrolase, EC 3.2.2.12
   hypoxanthine + D-ribose 5-phosphate <=> IMP(2-) + H2O  (intracellular)
   Genes: HGPRT

35. XMP:pyrophosphate phosphoribosyltransferase, EC 2.4.2.22, 2.4.2.8
   9H-xanthine + 5-phosphoribosyl diphosphate <=> diphosphate(3-) + 5'-xanthylate(2-)  (intracellular)
   Genes: HGPRT

36. XTP pyrophosphohydrolase, EC 3.6.1.-, 3.6.1.19
   H(+) + diphosphate(3-) + 5'-xanthylate(2-) <=> XTP(3-) + H2O  (intracellular)
   Genes: LINJ_36_4860

37. 2'-Deoxyinosine-5'-triphosphate pyrophosphohydrolase, EC 3.6.1.-, 3.6.1.19
   dITP + H2O <=> H(+) + diphosphate(3-) + dIMP  (intracellular)
   Genes: LINJ_36_4860

38. GTP diphosphate-lyase (cyclizing; 3',5'-cyclic-GMP-forming), EC 4.6.1.1, 4.6.1.2
   diphosphate(3-) + 3',5'-cyclic GMP(1-) <=> GTP  (intracellular)
   Genes: RAC-A or LINJ_17_0130 or RAC-B2

39. 1-(5'-Phosphoribosyl)-5-amino-4-imidazolecarboxamide:pyrophosphate phosphoribosyltransferase, EC 2.4.2.7
   5-phosphoribosyl diphosphate + 5-amino-4-imidazolecarboxyamide <=> diphosphate(3-) + 5-amino-1-(5-phospho-D-ribosyl)imidazole-4-carboxamide(2-)  (intracellular)
   Genes: APRT

40. 1-(5'-Phosphoribosyl)-5-amino-4-(N-succinocarboxamide)-imidazole AMP-lyase, EC 4.3.2.2
   (2S)-2-[5-amino-1-(5-O-phosphonato-beta-D-ribosyl)imidazole-4-carboxamido]succinate <=> 5-amino-1-(5-phospho-D-ribosyl)imidazole-4-carboxamide(2-) + fumarate(2-)  (intracellular)
   Genes: LINJ_04_0440

41. Deoxyadenosine aminohydrolase, EC 3.5.4.17, 3.5.4.4
   H(+) + H2O + 2'-deoxyadenosine <=> NH4(+) + 2'-deoxyinosine  (intracellular)
   Genes: AAH

42. Adenosine aminohydrolase, EC 3.5.4.4
   H(+) + H2O + adenosine <=> NH4(+) + inosine  (intracellular)
   Genes: AAH

43. Inosine ribohydrolase, EC 3.2.2.1, 3.2.2.2, 3.2.2.8
   H2O + inosine <=> hypoxanthine + beta-D-ribose  (intracellular)
   Genes: LINJ_29_2910

44. Adenosine ribohydrolase, EC 3.2.2.1, 3.2.2.7, 3.2.2.8
   H2O + adenosine <=> adenine + beta-D-ribose  (intracellular)
   Genes: LINJ_29_2910

45. Guanosine ribohydrolase, EC 3.2.2.1, 3.2.2.2, 3.2.2.8
   H2O + guanosine <=> guanine + beta-D-ribose  (intracellular)
   Genes: LINJ_29_2910

46. Xanthosine ribohydrolase, EC 3.2.2.1
   H2O + xanthosine <=> 9H-xanthine + beta-D-ribose  (intracellular)
   Genes: LINJ_29_2910

47. Guanine aminohydrolase, EC 3.5.4.3
   H(+) + H2O + guanine <=> NH4(+) + 9H-xanthine  (intracellular)
   Genes: LINJ_29_0920

48. Adenosine:phosphate alpha-D-ribosyltransferase, EC 2.4.2.1, 2.4.2.28
   adenosine + phosphate <=> adenine + alpha-D-ribose 1-phosphate(2-)  (intracellular)
   Genes: LINJ_29_2910

49. D-Ribose 1,5-phosphomutase, EC 5.4.2.2, 5.4.2.7
   alpha-D-ribose 1-phosphate(2-) <=> D-ribose 5-phosphate  (intracellular)
   Genes: LINJ_21_0700 or LINJ_34_3580

50. ATP:D-ribose-5-phosphate diphosphotransferase, EC 2.7.6.1
   H(+) + AMP + 5-phosphoribosyl diphosphate <=> ATP + D-ribose 5-phosphate  (intracellular)
   Genes: LINJ_08_0520 or LINJ_08_1040 or LINJ_33_2040 or LINJ_36_5630

51. ATP:ADP phosphatransferase, EC 2.4.2.12, 2.7.4.6, 3.6.4.10
   ATP + ADP <=> ATP + ADP  (intracellular)
   Genes: LINJ_32_3100 or LINJ_32_3110 or LINJ_35_3910 or LINJ_35_0030

52. ATP:AMP phosphotransferase, EC 2.7.4.3
   AMP + ATP <=> 2 ADP  (intracellular)
   Genes: LINJ_21_1490 or LINJ_25_2480 or LINJ_34_0120 or LINJ_34_0130 or LINJ_36_1410

53. ATP:adenosine 5'-phosphotransferase, EC 2.7.1.20, 2.7.1.74
   H(+) + AMP + ADP <=> adenosine + ATP  (intracellular)
   Genes: LINJ_30_0940 or LINJ_34_3380

54. Adenosine 5'-monophosphate phosphohydrolase, EC 3.1.3.1, 3.1.3.2, 3.1.3.31, 3.1.3.5, 3.1.3.6, 3.6.1.11, 3.6.1.5, 3.6.1.9
   adenosine + phosphate <=> AMP + H2O  (intracellular)
   Genes: LINJ_30_0940 or LINJ_34_3380

55. ATP:IDP phosphotransferase, EC 2.7.4.6
   H(+) + ATP + IDP <=> ITP(3-) + ADP  (intracellular)
   Genes: LINJ_32_3100 or LINJ_32_3110 or LINJ_35_3910

56. guanosine 3'-diphosphate 5'-triphosphate 5'-phosphohydrolase, EC 3.6.1.11, 3.6.1.40
   2 H(+) + guanosine 3',5'-bis(diphosphate) + phosphate <=> H(+) + guanosine 3'-diphosphate 5'-triphosphate + H2O  (intracellular)
   Genes: LINJ_01_0310

57. ATP:dIDP phosphotransferase, EC 2.7.4.6
   dIDP + ATP <=> dITP + ADP  (intracellular)
   Genes: LINJ_32_3100 or LINJ_32_3110 or LINJ_35_3910

Subsystem: Purine metabolism